4-aminobutanoate degradation in Aureobasidium pullulans EXF-150

Class: Amino-acid degradation. Proteins placed by automatic annotation (unreviewed entries).

Member: succinate-semialdehyde dehydrogenase (NAD(+)) (EC 1.2.1.24); succinate-semialdehyde dehydrogenase [NAD(P)(+)] (EC 1.2.1.16); succinate-semialdehyde dehydrogenase (NADP(+)) (EC 1.2.1.79). Genes: M438DRAFT_268455 (A0A074XTS7)
  succinate semialdehyde + NAD(+) + H2O = succinate + NADH + 2 H(+) [RHEA:13217]
  succinate semialdehyde + NADP(+) + H2O = succinate + NADPH + 2 H(+) [RHEA:13213]
